L-threonine biosynthesis in Aliiroseovarius sediminilitoris

Class: Amino-acid biosynthesis. Proteins placed by automatic annotation (unreviewed entries).

Sub-pathway: L-threonine from L-aspartate
Step 1 of 5: aspartate kinase (EC 2.7.2.4). Genes: SAMN05444851_2411 (A0A1I0QBT0)
  L-aspartate + ATP = 4-phospho-L-aspartate + ADP [RHEA:23776]
Step 2 of 5: aspartate-semialdehyde dehydrogenase (EC 1.2.1.11). Genes: asd (SAMN05444851_2947, A0A1I0QUN7)
  L-aspartate 4-semialdehyde + phosphate + NADP(+) = 4-phospho-L-aspartate + NADPH + H(+) [RHEA:24284]
Step 5 of 5: threonine synthase (EC 4.2.3.1). Genes: SAMN05444851_2423 (A0A1I0QC34)
  O-phospho-L-homoserine + H2O = L-threonine + phosphate [RHEA:10840]

Not placed at a step:
Other members. Genes: SAMN05444851_1469 (A0A1I0PA05)
